A KEGG organism pathway
Organism: Hyaena hyaena (striped hyena) (Eukaryotes > Animals > Mammals > Carnivora)
Projected from a reference pathway through KEGG orthologs, so not all of it need apply to this organism.

[Reaction sequence 1 (genes listed for only part of it)]
1) Heparan sulfate <=> (GlcA)2 (GlcN)1 (GlcNAc)1 (LIdoA)1 (S)4. Heparan sulfate + H2O <=> Heparan sulfate + G13034 (R07811, EC 3.2.1.166, 3.2.1.-). Catalysed by heparanase: HPSE (120246450); heparanase 2: 120223178.
2) (GlcA)2 (GlcN)1 (GlcNAc)1 (LIdoA)1 (S)4 => (GlcA)2 (GlcN)1 (GlcNAc)1 (LIdoA)1 (S)3. G13034 + H2O <=> G13035 + Sulfate (R07812, EC 3.1.6.13). Catalysed by iduronate 2-sulfatase: IDS (120227028).
3) (GlcA)2 (GlcN)1 (GlcNAc)1 (LIdoA)1 (S)3 => (GlcA)2 (GlcN)1 (GlcNAc)1 (S)3. G13035 + H2O <=> G13036 + L-Iduronic acid (R07813, EC 3.2.1.76). Catalysed by L-iduronidase: IDUA (120222520).
4) (GlcA)2 (GlcN)1 (GlcNAc)1 (S)3 => (GlcA)2 (GlcN)1 (GlcNAc)1 (S)2. G13036 + H2O <=> G13037 + Sulfate (R07814, EC 3.10.1.1). Catalysed by N-sulfoglucosamine sulfohydrolase: SGSH (120228151).
5) (GlcA)2 (GlcN)1 (GlcNAc)1 (S)2 => (GlcA)2 (GlcNAc)2 (S)2. Acetyl-CoA + G13037 <=> CoA + G13038 (R07815, EC 2.3.1.78). Catalysed by heparan-alpha-glucosaminide N-acetyltransferase: HGSNAT (120234019).
6) (GlcA)2 (GlcNAc)2 (S)2 => (GlcA)2 (GlcNAc)1 (S)2. G13038 + H2O <=> G13039 + N-Acetyl-D-glucosamine (R07816, EC 3.2.1.50). Catalysed by alpha-N-acetylglucosaminidase: NAGLU (120248443).
7) (GlcA)2 (GlcNAc)1 (S)2 => (GlcA)2 (GlcNAc)1 (S)1. Reaction R07817. No gene is listed for this step.
8) (GlcA)2 (GlcNAc)1 (S)1 => (GlcA)1 (GlcNAc)1 (S)1. G13040 + H2O <=> G09660 + D-Glucuronate (R07818, EC 3.2.1.31). Catalysed by beta-glucuronidase: GUSB (120235683).
9) (GlcA)1 (GlcNAc)1 (S)1 => (GlcA)1 (GlcNAc)1. G09660 + H2O <=> G02632 + Sulfate (R07819, EC 3.1.6.14). Catalysed by N-acetylglucosamine-6-sulfatase: GNS (120233154).

[Reaction sequence 2 (genes listed for only part of it)]
1) Keratan sulfate => (Gal)2 (GlcNAc)2 (S)3. Reaction R07805. No gene is listed for this step.
2) (Gal)2 (GlcNAc)2 (S)3 => (Gal)2 (GlcNAc)2 (S)2. G01945 + H2O <=> G01977 + Sulfate (R07806, EC 3.1.6.4). Catalysed by N-acetylgalactosamine-6-sulfatase: GALNS (120228057).
3) (Gal)2 (GlcNAc)2 (S)2 => (Gal)1 (GlcNAc)2 (S)2. G01977 + H2O <=> G13073 + D-Galactose (R07807, EC 3.2.1.23). Catalysed by beta-galactosidase: GLB1 (120246256).
4) (Gal)1 (GlcNAc)2 (S)2 => (Gal)1 (GlcNAc)2 (S)1. G13073 + H2O <=> G13074 + Sulfate (R07808, EC 3.1.6.14). Catalysed by N-acetylglucosamine-6-sulfatase: GNS.
5) (Gal)1 (GlcNAc)2 (S)1 => (Gal)1 (GlcNAc)1 (S)1. G13074 + H2O <=> G01391 + N-Acetyl-D-glucosamine (R07809, EC 3.2.1.52). Catalysed by hexosaminidase: HEXA (120235507), HEXB (120238369).
- Alternative to steps 4-5: (Gal)1 (GlcNAc)2 (S)2 => (Gal)1 (GlcNAc)1 (S)1. G13073 + H2O <=> G01391 + N-Acetyl-D-glucosamine 6-sulfate (R07810, EC 3.2.1.52). Catalysed by hexosaminidase: HEXA, HEXB.

[Reaction sequence 3 (genes listed for only part of it)]
1) Dermatan sulfate => (GalNAc)2 (GlcA)1 (LIdoA)1 (S)3. Reaction R07820. No gene is listed for this step.
2) (GalNAc)2 (GlcA)1 (LIdoA)1 (S)3 => (GalNAc)2 (GlcA)1 (LIdoA)1 (S)2. G13041 + H2O <=> G13042 + Sulfate (R07821, EC 3.1.6.13). Catalysed by iduronate 2-sulfatase: IDS.
3) (GalNAc)2 (GlcA)1 (LIdoA)1 (S)2 => (GalNAc)2 (GlcA)1 (S)2. G13042 + H2O <=> G12336 + L-Iduronic acid (R07822, EC 3.2.1.76). Catalysed by L-iduronidase: IDUA.
4) (GalNAc)2 (GlcA)1 (S)2 => (GalNAc)2 (GlcA)1 (S)1. G12336 + H2O <=> G13043 + Sulfate (R07823, EC 3.1.6.12). Catalysed by arylsulfatase B: ARSB (120242010).
5) (GalNAc)2 (GlcA)1 (S)1 => DWA-2. G13043 + H2O <=> DWA-2 + N-Acetylgalactosamine (R07824, EC 3.2.1.35). Catalysed by hyaluronoglucosaminidase: HYAL1 (120229281), 120236730, 120236736.

[Further reactions]
- (GalNAc)2 (GlcA)1 (S)2 => DWA-2. G12336 + H2O <=> DWA-2 + N-Acetylgalactosamine 4-sulfate (R07825, EC 3.2.1.35). Catalysed by hyaluronoglucosaminidase: HYAL1, 120236730, 120236736.
- Hyaluronic acid => (GlcA)2 (GlcNAc)2. Hyaluronic acid + H2O <=> Hyaluronic acid + G00526 (R10905, EC 3.2.1.35). Catalysed by hyaluronoglucosaminidase: HYAL1, 120236730, 120236736.
- (GlcA)2 (GlcNAc)2 => (GlcA)1 (GlcNAc)2. G00526 + H2O <=> G00711 + D-Glucuronate (R10830, EC 3.2.1.31). Catalysed by beta-glucuronidase: GUSB.

Name of this pathway: Glycosaminoglycan degradation - Hyaena hyaena (striped hyena)
KEGG pathway hhv00531
Class: Metabolism > Glycan biosynthesis and metabolism

[Modules complete in this genome]
- Dermatan sulfate degradation (M00076)
- Chondroitin sulfate degradation (M00077)
- Heparan sulfate degradation (M00078)
- Keratan sulfate degradation (M00079)
